Mureine biosynthesis in Ornithobacterium rhinotracheale DSM 15997

Genome GCF_000265465.1 (Bacteroidota); 11 of 11 orthologous groups present.

- MurA, UDP-N-acetylglucosamine enolpyruvyl transferase (COG0766; EC 2.5.1.7): ORNRH_RS06795 (WP_014791143.1, 440 aa)
- MurB, UDP-N-acetylmuramate dehydrogenase (COG0812; 1.3.1.98): ORNRH_RS06715 (WP_014791129.1, 339 aa)
- MurC, UDP-N-acetylmuramate-alanine ligase (COG0773; EC 6.3.2.8): ORNRH_RS02835 (WP_014790407.1, 445 aa), ORNRH_RS05435 (WP_014790893.1, 446 aa)
- MurD, UDP-N-acetylmuramoylalanine-D-glutamate ligase (COG0771; EC 6.3.2.9): ORNRH_RS02820 (WP_014790404.1, 444 aa)
- MurE, UDP-N-acetylmuramyl tripeptide synthase (COG0769; EC 6.3.2.13): ORNRH_RS02810 (WP_014790402.1, 486 aa)
- MurF, UDP-N-acetylmuramyl pentapeptide synthase (COG0770; EC 6.3.2.10): ORNRH_RS09035 (WP_014791546.1, 426 aa)
- Rfe, UDP-N-acetylmuramyl pentapeptide phosphotransferase/UDP-N-acetylglucosamine-1-phosphate transferase (COG0472; EC 2.7.8.13): ORNRH_RS02815 (WP_014790403.1, 409 aa)
- MurG, UDP-N-acetylglucosamine:LPS N-acetylglucosamine transferase (COG0707; EC 2.4.1.227): ORNRH_RS02830 (WP_014790406.1, 367 aa)
- MurI, Glutamate racemase (COG0796; EC 5.1.1.3): ORNRH_RS04495 (WP_014790722.1, 268 aa)
- DdlA, D-alanine-D-alanine ligase (COG1181; EC 6.3.2.4): ORNRH_RS10055 (WP_014791733.1, 325 aa)
- Alr, Alanine racemase (COG0787; EC 5.1.1.1): ORNRH_RS02975 (WP_014790436.1, 367 aa)
